Organism: Zoysia japonica ssp. nagirizaki
Source: MapMan bin assignment (PLAZA 5.0)

Genes assigned to this bin (2):
- Zjn_sc00014.1.g08970.1.sm.mkhc
- Zjn_sc00120.1.g00890.1.am.mkhc

MapMan bin: Protein translocation > mitochondrion > inner mitochondrion membrane TIM22 insertion system > component Tim10
Identifier: 23.2.4.4
Parent bin: Protein translocation > mitochondrion > inner mitochondrion membrane TIM22 insertion system
